A KEGG organism pathway
Organism: Neisseria wadsworthii (Prokaryotes > Bacteria > Betaproteobacteria > Neisseria)
Genes are placed on KEGG's reference pathway by orthology. The organism may not use every step.

Reaction sequence 1
1. L-Aspartate => Iminoaspartate. L-Aspartate + Oxygen <=> Iminoaspartate + Hydrogen peroxide (R00481, EC 1.4.3.16). Catalysed by L-aspartate oxidase: nadB (H3L96_08960).
2. Iminoaspartate => Quinolinate. Quinolinate + 2 H2O + Orthophosphate <=> Iminoaspartate + Glycerone phosphate (R04292, EC 2.5.1.72). Catalysed by quinolinate synthase: nadA (H3L96_08955).
3. Quinolinate => Nicotinate D-ribonucleotide. Nicotinate D-ribonucleotide + Diphosphate + CO2 <=> Quinolinate + 5-Phospho-alpha-D-ribose 1-diphosphate (R03348, EC 2.4.2.19). Catalysed by nicotinate-nucleotide pyrophosphorylase (carboxylating): nadC (H3L96_08945).
4. Nicotinate D-ribonucleotide <=> Deamino-NAD+. ATP + Nicotinate D-ribonucleotide <=> Diphosphate + Deamino-NAD+ (R03005, EC 2.7.7.18). Catalysed by nicotinate-nucleotide adenylyltransferase: H3L96_01825.
5. Deamino-NAD+ => NAD+. ATP + Deamino-NAD+ + Ammonia <=> AMP + Diphosphate + NAD+ (R00189, EC 6.3.1.5). Catalysed by NAD+ synthase: nadE (H3L96_10030).

Further reactions
Succinate semialdehyde => Succinate. Succinate semialdehyde + NAD+ + H2O <=> Succinate + NADH + H+ (R00713, EC 1.2.1.16, 1.2.1.24). Catalysed by succinate-semialdehyde dehydrogenase / glutarate-semialdehyde dehydrogenase: H3L96_00695; succinate-semialdehyde dehydrogenase: H3L96_07740.
Succinate semialdehyde => Succinate. Succinate semialdehyde + NADP+ + H2O <=> Succinate + NADPH + H+ (R00714, EC 1.2.1.16, 1.2.1.79). Catalysed by succinate-semialdehyde dehydrogenase / glutarate-semialdehyde dehydrogenase: H3L96_00695; succinate-semialdehyde dehydrogenase: H3L96_07740.
Nicotinate D-ribonucleotide <=> Nicotinate. Nicotinate D-ribonucleotide + Diphosphate + ADP + Orthophosphate <=> Nicotinate + 5-Phospho-alpha-D-ribose 1-diphosphate + ATP + H2O + H+ (R01724, EC 6.3.4.21). Catalysed by nicotinate phosphoribosyltransferase: pncB (H3L96_11945).
Nicotinate D-ribonucleotide => Nicotinate D-ribonucleoside. Nicotinate D-ribonucleotide + H2O <=> Nicotinate D-ribonucleoside + Orthophosphate (R03346, EC 3.1.3.5). Catalysed by 5'/3'-nucleotidase: surE (H3L96_09050).
Nicotinamide => Nicotinate. Nicotinamide + H2O <=> Nicotinate + Ammonia (R01268, EC 3.5.1.19). Catalysed by nicotinamidase/pyrazinamidase: H3L96_03105, H3L96_06065.
Nicotinamide D-ribonucleotide <=> NAD+. ATP + Nicotinamide D-ribonucleotide <=> Diphosphate + NAD+ (R00137, EC 2.7.7.18). Catalysed by nicotinate-nucleotide adenylyltransferase: H3L96_01825.
NAD+ => NADP+. ATP + NAD+ <=> ADP + NADP+ (R00104, EC 2.7.1.23). Catalysed by NAD+ kinase: H3L96_07980.
NAD+ => Nicotinamide. NAD+ + Histone N6-acetyl-L-lysine + H2O <=> Nicotinamide + Histone-L-lysine + O-Acetyl-ADP-ribose + H+ (R10633, EC 2.3.1.286). Catalysed by NAD-dependent protein deacetylase/lipoamidase: H3L96_06215.
NAD+ => Nicotinamide. NAD+ + Protein N6-acetyl-L-lysine + H2O <=> Nicotinamide + Protein lysine + O-Acetyl-ADP-ribose + H+ (R10634, EC 2.3.1.286). Catalysed by NAD-dependent protein deacetylase/lipoamidase: H3L96_06215.
NAD+ <=> NADP+. NADPH + NAD+ + H+ <=> NADP+ + NADH + H+ (R13176, EC 7.1.1.1). Catalysed by proton-translocating NAD(P)+ transhydrogenase subunit alpha: H3L96_05695; proton-translocating NAD(P)+ transhydrogenase subunit beta: pntB (H3L96_05700).
Nicotinamide D-ribonucleotide => Nicotinate D-ribonucleotide. Nicotinamide D-ribonucleotide + H2O <=> Nicotinate D-ribonucleotide + Ammonia (R02322, EC 3.5.1.42). Catalysed by nicotinamide-nucleotide amidase: pncC (H3L96_03150).
Nicotinamide D-ribonucleotide => Nicotinamide-beta-riboside. Nicotinamide D-ribonucleotide + H2O <=> Nicotinamide-beta-riboside + Orthophosphate (R02323, EC 3.1.3.5). Catalysed by 5'/3'-nucleotidase: surE.

Name of this pathway: Nicotinate and nicotinamide metabolism - Neisseria wadsworthii
KEGG pathway nwd00760
Class: Metabolism > Metabolism of cofactors and vitamins

Modules complete in this genome
NAD biosynthesis, aspartate => quinolinate => NAD (M00115)
